Organism: Danio rerio

Inferred computationally, by protein orthology, from the curated human pathway; names of forms and residue numbers follow that pathway's proteins.

Steps, following the curated links (steps without a link are placed after those that make their inputs):

(1) IFNAR1:TYK2 binds TYK2 inhibitors
Equation: TYK2 inhibitors [cytosol] + IFNAR1:TYK2 [plasma membrane] → IFNAR1:TYK2:TYK2 inhibitors [plasma membrane]
Where:
  TYK2 inhibitors = any of LY3009104, INC424, CP-690550
  LY3009104 = baricitinib [Guide to Pharmacology:7792]
  INC424 = ruxolitinib [Guide to Pharmacology:5688]
  CP-690550 = tofacitinib [Guide to Pharmacology:5677]
  IFNAR1:TYK2 = complex of Homologues of IFNAR1, A0A8M3AQW8
  Homologues of IFNAR1 = any of crfb1(28-557), ifngr2(28-557), il10ra(28-557), ifngr1l(28-557), ifnlr1(28-557), crfb16 (il20rb)(28-557), ifngr1(28-557), il22ra2(28-557), crfb12(28-557)
  IFNAR1:TYK2:TYK2 inhibitors = complex of TYK2 inhibitors, IFNAR1:TYK2
Evidence (PubMed): 32032529, 24417533, 32113509, 23061660

(2) Recruitment of IFNAR1
Equation: IFNA/B:IFNAR2:JAK1:STAT2 + IFNAR1:TYK2 → IFNA/B:IFNAR2:JAK1:STAT2:IFNAR1:TYK2
Compartment: plasma membrane
Inhibited by: IFNAR1:TYK2:TYK2 inhibitors
Where:
  IFNA/B:IFNAR2:JAK1:STAT2 = complex of IFNA/B, IFNAR2:JAK1:STAT2
  IFNA/B = any of IFNA, ifnphi1(22-187)
  IFNA = any of Homologues of IFNA10, Homologues of IFNA2, Homologues of IFNA5, Homologues of IFNA6
  Homologues of IFNA10 = any of ifnphi2(24-189), ifnphi3(24-189), ifnphi4(24-189), ifnphi1(24-189)
  Homologues of IFNA2 = any of ifnphi2(24-188), ifnphi3(24-188), ifnphi4(24-188), ifnphi1(24-188)
  Homologues of IFNA5 = any of ifnphi2(22-189), ifnphi3(22-189), ifnphi4(22-189), ifnphi1(22-189)
  Homologues of IFNA6 = any of ifnphi2(21-189), ifnphi3(21-189), ifnphi4(21-189), ifnphi1(21-189)
  IFNAR2:JAK1:STAT2 = complex of JAK1, STAT2, Ghost homologue of IFNAR2-2
  IFNA/B:IFNAR2:JAK1:STAT2:IFNAR1:TYK2 = complex of IFNA/B:IFNAR2:JAK1:STAT2, IFNAR1:TYK2
Evidence (PubMed): 15449939, 16171819, 15312780, 17969444
Followed by: step 3

(3) Activation of JAK kinases
Equation: IFNA/B:IFNAR2:JAK1:STAT2:IFNAR1:TYK2 [plasma membrane] + 3 ATP [cytosol] → IFNA/B:IFNAR2:p-JAK1:STAT2:IFNAR1:p-TYK2 [plasma membrane] + 3 ADP [cytosol]
Catalyst: IFNA/B:IFNAR2:JAK1:STAT2:IFNAR1:TYK2 [plasma membrane], protein tyrosine kinase activity (EC 2.7.10.2)
Inhibited by: p-TYK2:p-IFNAR1:SOCS-1/SOCS-3:IFNA/B:IFNAR2:p-JAK1:STAT2 [plasma membrane]
Where:
  IFNA/B:IFNAR2:p-JAK1:STAT2:IFNAR1:p-TYK2 = complex of IFNA/B:IFNAR2:p-JAK1:STAT2, IFNAR1:p-TYK2
  IFNA/B:IFNAR2:p-JAK1:STAT2 = complex of IFNAR2:p-JAK1:STAT2, IFNA/B
  IFNAR2:p-JAK1:STAT2 = complex of STAT2, Ghost homologue of IFNAR2-2, p-Y-JAK1 (jak1)
  p-Y-JAK1 (jak1): with O4'-phospho-L-tyrosine
  IFNAR1:p-TYK2 = complex of Homologues of IFNAR1, p-Y1054,Y1055-TYK2 homologue A0A8M3AQW8
  p-Y1054,Y1055-TYK2 homologue A0A8M3AQW8: with O4'-phospho-L-tyrosine at 1055, O4'-phospho-L-tyrosine at 1054
  p-TYK2:p-IFNAR1:SOCS-1/SOCS-3:IFNA/B:IFNAR2:p-JAK1:STAT2 = complex of IFNA/B:IFNAR2:p-JAK1:STAT2, p-IFNAR1:p-TYK2:SOCS-1/SOCS-3
  p-IFNAR1:p-TYK2:SOCS-1/SOCS-3 = complex of p-Y1054,Y1055-TYK2 homologue A0A8M3AQW8, SOCS-1 and SOCS-3, Homologues of p-Y466,Y481-IFNAR1
  SOCS-1 and SOCS-3 = any of socs1a, socs3b
  Homologues of p-Y466,Y481-IFNAR1 = any of phospho-crfb1(28-557) {O4'-phospho-L-tyrosine at 466, O4'-phospho-L-tyrosine at 481}, phospho-ifngr2(28-557) {O4'-phospho-L-tyrosine at 466, O4'-phospho-L-tyrosine at 481}, phospho-il10ra(28-557) {O4'-phospho-L-tyrosine at 466, O4'-phospho-L-tyrosine at 481}, phospho-ifngr1l(28-557) {O4'-phospho-L-tyrosine at 466, O4'-phospho-L-tyrosine at 481}, phospho-ifnlr1(28-557) {O4'-phospho-L-tyrosine at 466, O4'-phospho-L-tyrosine at 481}, phospho-crfb16 (il20rb)(28-557) {O4'-phospho-L-tyrosine at 466, O4'-phospho-L-tyrosine at 481}, phospho-ifngr1(28-557) {O4'-phospho-L-tyrosine at 466, O4'-phospho-L-tyrosine at 481}, phospho-il22ra2(28-557) {O4'-phospho-L-tyrosine at 466, O4'-phospho-L-tyrosine at 481}, phospho-crfb12(28-557) {O4'-phospho-L-tyrosine at 466, O4'-phospho-L-tyrosine at 481}
Evidence (PubMed): 8702790, 9334213, 11100472
Followed by: step 4

(4) Phosphorylation of INFAR1 by TYK2
Equation: IFNA/B:IFNAR2:p-JAK1:STAT2:IFNAR1:p-TYK2 [plasma membrane] + 2 ATP [cytosol] → 2 ADP [cytosol] + IFNA/B:IFNAR2:p-JAK1:STAT2:p-IFNAR1:p-TYK2 [plasma membrane]
Catalyst: IFNA/B:IFNAR2:p-JAK1:STAT2:IFNAR1:p-TYK2 [plasma membrane], protein tyrosine kinase activity (active unit: p-Y1054,Y1055-TYK2 homologue A0A8M3AQW8) (EC 2.7.10.2)
Where:
  IFNA/B:IFNAR2:p-JAK1:STAT2:p-IFNAR1:p-TYK2 = complex of IFNA/B:IFNAR2:p-JAK1:STAT2, p-IFNAR1:p-TYK2
  p-IFNAR1:p-TYK2 = complex of p-Y1054,Y1055-TYK2 homologue A0A8M3AQW8, Homologues of p-Y466,Y481-IFNAR1
Evidence (PubMed): 8605876, 7526154
Followed by: step 5

(5) Recruitment of STAT2 to p-IFNAR1
Equation: IFNA/B:IFNAR2:p-JAK1:STAT2:p-IFNAR1:p-TYK2 [plasma membrane] + STAT2 [cytosol] → IFNA/B:IFNAR2:p-JAK1:STAT2:p-IFNAR1:p-TYK2:STAT2 [plasma membrane]
Inhibited by: multiubiquitinated STAT2 [cytosol]
Where:
  IFNA/B:IFNAR2:p-JAK1:STAT2:p-IFNAR1:p-TYK2:STAT2 = complex of STAT2:p-IFNAR1:p-TYK2, IFNAR2:p-JAK1:STAT2, IFNA/B
  STAT2:p-IFNAR1:p-TYK2 = complex of p-Y1054,Y1055-TYK2 homologue A0A8M3AQW8, Homologues of p-Y466,Y481-IFNAR1, STAT2
  multiubiquitinated STAT2 = complex of 4 ubiquitin, STAT2
  ubiquitin = any of RPS27A(1-76), ubc(1-76), UBB(1-76) (uba52), UBB(77-152) (uba52), UBB(153-228) (uba52), ubb(1-76)
Evidence (PubMed): 17251292, 8605876
Followed by: step 6

(6) Phosphorylation of STAT2
Equation: IFNA/B:IFNAR2:p-JAK1:STAT2:p-IFNAR1:p-TYK2:STAT2 [plasma membrane] + ATP [cytosol] → IFNA/B:IFNAR2:p-JAK1:STAT2:p-IFNAR1:p-TYK2:p-STAT2 [plasma membrane] + ADP [cytosol]
Catalyst: IFNA/B:IFNAR2:p-JAK1:STAT2:p-IFNAR1:p-TYK2:STAT2 [plasma membrane], protein tyrosine kinase activity (active unit: p-Y1054,Y1055-TYK2 homologue A0A8M3AQW8) (EC 2.7.10.2)
Where:
  IFNA/B:IFNAR2:p-JAK1:STAT2:p-IFNAR1:p-TYK2:p-STAT2 = complex of IFNAR2:p-JAK1:STAT2, IFNA/B, p-STAT2:p-IFNAR1:p-TYK2
  p-STAT2:p-IFNAR1:p-TYK2 = complex of p-Y1054,Y1055-TYK2 homologue A0A8M3AQW8, phospho-stat2, Homologues of p-Y466,Y481-IFNAR1
  phospho-stat2: with O4'-phospho-L-tyrosine at 690
Evidence (PubMed): 10542297, 8197134, 16987978
Followed by: step 7

(7) Formation of p-STAT1 homodimer
Equation: 2 stat1a(1-750) + 2 ATP → 2 ADP + p-Y701-STAT1-1 dimer
Compartment: cytosol
Catalyst: IFNA/B:IFNAR2:p-JAK1:STAT2:p-IFNAR1:p-TYK2:p-STAT2 [plasma membrane], protein tyrosine kinase activity (active unit: p-Y-JAK1 (jak1)) (EC 2.7.10.2)
Where:
  p-Y701-STAT1-1 dimer = complex of 2 phospho-stat1a(1-750) {O4'-phospho-L-tyrosine at 701}
Evidence (PubMed): 7510216, 17351669

(8) Release of p-STAT2:p-STAT1 dimer
Equation: IFNA/B:IFNAR2:p-JAK1:STAT2:p-IFNAR1:p-TYK2:p-STAT2:p-STAT1 [plasma membrane] → p-STAT2:p-STAT1 [cytosol] + IFNA/B:IFNAR2:p-JAK1:STAT2:p-IFNAR1:p-TYK2 [plasma membrane]
Where:
  IFNA/B:IFNAR2:p-JAK1:STAT2:p-IFNAR1:p-TYK2:p-STAT2:p-STAT1 = complex of IFNAR2:p-JAK1:STAT2, IFNA/B, p-STAT2:p-STAT1:p-IFNAR1:p-TYK2
  p-STAT2:p-STAT1:p-IFNAR1:p-TYK2 = complex of p-STAT2:p-STAT1, p-Y1054,Y1055-TYK2 homologue A0A8M3AQW8, Homologues of p-Y466,Y481-IFNAR1
  p-STAT2:p-STAT1 = complex of phospho-stat1a(1-750) {O4'-phospho-L-tyrosine at 701}, phospho-stat2
Evidence (PubMed): 8621447, 17351669
Followed by: step 9

(9) Interaction of IRF9 with p-STAT2:p-STAT1
Equation: p-STAT2:p-STAT1 + IRF9 → ISGF3
Compartment: cytosol
Where:
  ISGF3 = complex of p-STAT2:p-STAT1, IRF9
Evidence (PubMed): 9242679, 7537377, 8621447

(10) p-STAT1dimer:KPNA1 binds KPNB1
Equation: ISGF3:KPNA1 + 2 KPNB1 → ISGF3:KPNA1:KPNB1
Compartment: cytosol
Where:
  ISGF3:KPNA1 = complex of Ghost homologue of KPNA1, ISGF3
  ISGF3:KPNA1:KPNB1 = complex of ISGF3:KPNA1, KPNB1
Evidence (PubMed): 12048190, 33097660, 20643137, 10353244, 22520844, 7604027, 18845677, 21029754, 11927559, 17596301, 34097873

Members (sub-pathways included) (26): A0A0N4SUD2, A0A8M3AQW8, crfb1, crfb12, ifngr1, ifngr1l, ifngr2, ifnlr1, ifnphi1, ifnphi2, ifnphi3, ifnphi4, il10ra, il20rb, il22ra2, irf9, jak1, kpnb1, ptpn6, rps27a, socs1a, socs3b, stat1a, stat2, uba52, ubc

These steps make up the pathway: Interferon alpha/beta signaling
Reactome R-DRE-909733; GO: type I interferon-mediated signaling pathway (GO:0060337)

Part of: Interferon Signaling
Child pathways:
- Regulation of IFNA/IFNB signaling

Evidence (PubMed): 8702790, 17969444, 8605876, 8621447